# Redox homeostasis > tocopherol biosynthesis

Organism: Punica granatum
Source: MapMan bin assignment (PLAZA 5.0)

Redox homeostasis > tocopherol biosynthesis > tyrosine aminotransferase (2):
PGR042G1054 PGR083G0227

Redox homeostasis > tocopherol biosynthesis > 4-hydroxyphenylpyruvate dioxygenase (HPPD) (1):
PGR042G2748

Redox homeostasis > tocopherol biosynthesis > homogentisate phytyltransferase (VTE2/HPT) (4):
PGR031G0225, PGR031G2020, PGR031G3225, PGR044G0048

Redox homeostasis > tocopherol biosynthesis > MPBQ-methyltransferase (VTE3) (1):
PGR119G1769

Redox homeostasis > tocopherol biosynthesis > tocopherol cyclase (VTE1/TC) (1):
PGR044G1364

Redox homeostasis > tocopherol biosynthesis > gamma-tocopherol methyltransferase (VTE4/TMT) (4):
PGR142G2095, PGR142G3948, PGR142G3821, PGR142G4176

Redox homeostasis > tocopherol biosynthesis > phytol kinase (VTE5) (1):
PGR142G0248

Redox homeostasis > tocopherol biosynthesis > phytyl-phosphate kinase (VTE6) (1):
- PGR083G0120

Identifier: 10.6
Parent bin: Redox homeostasis
Child terms with annotated genes: Redox homeostasis > tocopherol biosynthesis > tyrosine aminotransferase (2); Redox homeostasis > tocopherol biosynthesis > 4-hydroxyphenylpyruvate dioxygenase (HPPD) (1); Redox homeostasis > tocopherol biosynthesis > homogentisate phytyltransferase (VTE2/HPT) (4); Redox homeostasis > tocopherol biosynthesis > MPBQ-methyltransferase (VTE3) (1); Redox homeostasis > tocopherol biosynthesis > tocopherol cyclase (VTE1/TC) (1); Redox homeostasis > tocopherol biosynthesis > gamma-tocopherol methyltransferase (VTE4/TMT) (4); Redox homeostasis > tocopherol biosynthesis > phytol kinase (VTE5) (1); Redox homeostasis > tocopherol biosynthesis > phytyl-phosphate kinase (VTE6) (1)
